Organism: Roseibium hamelinense. Proteins placed by automatic annotation (unreviewed entries).

Member: glycerol-3-phosphate dehydrogenase [NAD(P)(+)] (EC 1.1.1.94); glycerol-3-phosphate dehydrogenase (NAD(+)) (EC 1.1.1.8). Genes: gpsA (JM93_04277, A0A562SFB4)
  sn-glycerol 3-phosphate + NAD(+) = dihydroxyacetone phosphate + NADH + H(+) [RHEA:11092]
  sn-glycerol 3-phosphate + NADP(+) = dihydroxyacetone phosphate + NADPH + H(+) [RHEA:11096]

Pathway: glycerophospholipid metabolism (membrane lipid metabolism) in Roseibium hamelinense.
